EMBL GEMs Bacillus filamentosus SGD 14: Alternate Carbon Metabolism
Organism: Bacillus filamentosus SGD 14
122 reactions and 120 genes.
The model file names no subsystems; reactions are grouped by the subsystem or pathway that their identifiers have in BiGG, VMH, KEGG or MetaCyc, so a group may be only a fragment of its pathway.

reaction | equation | compartment | EC | gene rule | PMID
2-dehydro-D-gluconate reductase (NADH) | H+ + NADH + 2-Dehydro-D-gluconate -> D-Gluconate + NAD+ | cytosol | - | B1B01_RS08900 [WP_040057810_1] | -
5-dehydro-D-gluconate reductase | 5-Dehydro-D-gluconate + H+ + NADPH <-> D-Gluconate + NADP+ | cytosol | 1.1.1.69 | B1B01_RS23775 [WP_085119234_1] or B1B01_RS25225 [WP_085119359_1] | -
Gluconokinase | ATP + D-Gluconate -> 6-Phospho-D-gluconate + ADP + H+ | cytosol | 2.7.1.12 | gntK [WP_085118946_1] | -
2-dehydro-D-gluconate reductase (NADPH) | H+ + NADPH + 2-Dehydro-D-gluconate -> D-Gluconate + NADP+ | cytosol | 1.1.1.215 | B1B01_RS08900 [WP_040057810_1] | -
2hh24dd hydratase | H2O + 2-Hydroxyhepta-2-4-dienedioate -> 2,4-Dihydroxyhept-2-enedioate | cytosol | - | WP_046217110.1 | -
2,4-dihydroxyhept-2-ene-1,7-dioic acid aldolase | 2,4-Dihydroxyhept-2-enedioate -> Pyruvate + Succinic semialdehyde | cytosol | 4.1.2.52 | B1B01_RS23790 [WP_085119239_1] | -
Methylisocitrate lyase | Methylisocitrate <-> Pyruvate + Succinate | cytosol | 4.1.3.30 | B1B01_RS23300 [WP_085119078_1] | -
Arbutin 6-phosphate glucohydrolase | Arbutin 6-phosphate + H2O -> D-Glucose 6-phosphate + Hydroquinone | cytosol | 3.2.1.86 | B1B01_RS02855 [WP_040056735_1] or B1B01_RS09050 [WP_046217172_1] | -
Fructoselysine phosphate deglycase | Fructoselysine Phosphate + H2O <-> D-Glucose 6-phosphate + L-Lysine | cytosol | - | B1B01_RS12235 [WP_019393675_1] | -
Phosphoglucomutase | D-Glucose 1-phosphate <-> D-Glucose 6-phosphate | cytosol | 5.4.2.5 | B1B01_RS17325 [WP_019393780_1] or glmM [WP_085118996_1] | -
N-acetylmuramate 6-phosphate hydrolase | N-acetylmuramate 6-phosphate + H2O -> N-Acetyl-D-glucosamine 6-phosphate + D-Lactate | cytosol | 4.2.1.126 | murQ [WP_040058143_1] | -
N-acetylglucosamine-6-phosphate deacetylase | N-Acetyl-D-glucosamine 6-phosphate + H2O -> Acetate + D-Glucosamine 6-phosphate | cytosol | 3.5.1.25 | nagA [WP_048896687_1] | -
Glucosamine-6-phosphate deaminase | D-Glucosamine 6-phosphate + H2O -> D-Fructose 6-phosphate + Ammonium | cytosol | 3.5.99.6 | nagB [WP_046218111_1] | -
D-fructose 6-phosphate phosphatase | D-Fructose 6-phosphate + H2O -> D-Fructose + Phosphate | cytosol | - | B1B01_RS14350 [WP_085118653_1] | -
Hexokinase (D-fructose:ATP) | ATP + D-Fructose -> ADP + D-Fructose 6-phosphate + H+ | cytosol | 2.7.1.4 | B1B01_RS12420 [WP_040061287_1] or B1B01_RS22440 [WP_046218154_1] | -
Mannitol-1-phosphate 5-dehydrogenase | D-Mannitol 1-phosphate + NAD+ <-> D-Fructose 6-phosphate + H+ + NADH | cytosol | 1.1.1.17 | B1B01_RS22825 [WP_040059887_1] | -
Mannose-6-phosphate isomerase | D-Mannose 6-phosphate <-> D-Fructose 6-phosphate | cytosol | 5.3.1.8 | manA [WP_085118904_1] | -
Xylose isomerase | D-Glucose <-> D-Fructose | cytosol | 5.3.1.5 | xylA [WP_046217161_1] | -
N-acetylmannosamine 6-phosphate epimerase | N-Acetyl-D-mannosamine 6-phosphate <-> N-Acetyl-D-glucosamine 6-phosphate | cytosol | 5.1.3.9 | - | -
N-Acetylneuraminate lyase | N-Acetylneuraminate -> N-Acetyl-D-mannosamine + Pyruvate | cytosol | 4.1.3.3 | - | -
N-acetyl-D-mannosamine kinase | N-Acetyl-D-mannosamine + ATP -> N-Acetyl-D-mannosamine 6-phosphate + ADP + H+ | cytosol | 2.7.1.60 | hprK [WP_019394916_1] | -
Adenosine hydrolase | Adenosine + H2O -> Adenine + D-Ribose | cytosol | 3.2.2.8 | B1B01_RS12585 [WP_046217582_1] | -
Ribokinase | ATP + D-Ribose -> ADP + H+ + Alpha-D-Ribose 5-phosphate | cytosol | 2.7.1.15 | rbsK [WP_046218438_1] or rbsK [WP_048896677_1] or B1B01_RS13125 [WP_048896820_1] | -
Phosphopentomutase | Alpha-D-Ribose 1-phosphate <-> Alpha-D-Ribose 5-phosphate | cytosol | 5.4.2, 5.4.2.2, 5.4.2.7 | deoB [WP_019391607_1] | -
Ribose 5-phosphate phosphatase | H2O + Alpha-D-Ribose 5-phosphate -> Phosphate + D-Ribose | cytosol | - | B1B01_RS14350 [WP_085118653_1] | -
Alcohol dehydrogenase (glycerol) | D-Glyceraldehyde + H+ + NADH <-> Glycerol + NAD+ | cytosol | 1.1.1.72 | B1B01_RS12245 [WP_040061338_1] | -
Glycerol dehydrogenase | Glycerol + NAD+ -> Dihydroxyacetone + H+ + NADH | cytosol | 1.1.1.6 | B1B01_RS14080 [WP_048896714_1] | -
Glycerol kinase | ATP + Glycerol -> ADP + Glycerol 3-phosphate + H+ | cytosol | 2.7.1.30 | glpK [WP_019393963_1] | -
Glycerol-3-phosphatase | Glycerol 3-phosphate + H2O -> Glycerol + Phosphate | cytosol | 3.1.3.21 | B1B01_RS14350 [WP_085118653_1] | -
Alcohol dehydrogenase (butanol) | NAD+ + Butanol <-> Butanal + H+ + NADH | cytosol | 1.1.1, 1.1.1.- | B1B01_RS12245 [WP_040061338_1] | -
Aldehyde dehydrogenase (butanal, NAD) | Butanal + H2O + NAD+ -> Butyrate (n-C4:0) + 2 H+ + NADH | cytosol | - | B1B01_RS19815 [WP_019390529_1] or B1B01_RS13245 [WP_048896822_1] | -
Acetyl-CoA:butyrate-CoA transferase | Acetyl-CoA + Butyrate (n-C4:0) -> Acetate + Butanoyl-CoA | cytosol | 2.8.3.8 | B1B01_RS15375 [WP_046216799_1] and B1B01_RS15925 [WP_046216828_1] | -
Allantoate amidohydrolase | Allantoate + 2 H+ + 2 H2O -> CO2 + 2 Ammonium + (-)-Ureidoglycolate | cytosol | 3.5.3.9 | WP_082023764.1 or B1B01_RS07595 [WP_085118097_1] | -
Altronate hydrolase | D-Altronate -> 2-Dehydro-3-deoxy-D-gluconate + H2O | cytosol | 4.2.1.7 | B1B01_RS11895 [WP_040057407_1] or B1B01_RS14845 [WP_040058221_1] | -
2-dehydro-3-deoxygluconokinase | 2-Dehydro-3-deoxy-D-gluconate + ATP -> 2-Dehydro-3-deoxy-D-gluconate 6-phosphate + ADP + H+ | cytosol | 2.7.1.45 | B1B01_RS07350 [WP_046217055_1] or B1B01_RS11405 [WP_085118408_1] | -
L-fucose isomerase | D Arabinose <-> D-Ribulose | cytosol | 5.3.1.3 | mutS [WP_085117722_1] | -
L-arabinose isomerase | L-Arabinose <-> L-Ribulose | cytosol | 5.3.1.4 | araA [WP_085118032_1] | -
L-ribulokinase (L-ribulose) | ATP + L-Ribulose -> ADP + H+ + L-Ribulose 5-phosphate | cytosol | 2.7.1.16 | B1B01_RS06685 [WP_046217947_1] or B1B01_RS24085 [WP_046218302_1] | -
L-ribulose-phosphate 4-epimerase | L-Ribulose 5-phosphate <-> D-Xylulose 5-phosphate | cytosol | 5.1.3.4 | B1B01_RS06690 [WP_046217628_1] or B1B01_RS04400 [WP_085117745_1] | -
Arginine deiminase | L-Arginine + H2O -> L-Citrulline + Ammonium | cytosol | 3.5.3.6 | B1B01_RS17360 [WP_019393773_1] | -
6-phospho-beta-glucosidase | H2O + 6pgg c -> D-Glucose 6-phosphate + D-Glucose | cytosol | - | B1B01_RS02855 [WP_040056735_1] or B1B01_RS09050 [WP_046217172_1] | -
3,5-cyclic-nucleotide phosphodiesterase | H2O + Cyclic diguanosine monophosphate -> H+ + 5-Phosphoguanylyl(3->5)guanosine | cytosol | - | B1B01_RS22050 [WP_019394775_1] or B1B01_RS15365 [WP_040058167_1] or WP_048896896.1 or WP_052264305.1 or B1B01_RS04730 [WP_085117843_1] or WP_085118633.1 or B1B01_RS21430 [WP_085118922_1] | -
Cytidine hydrolase | Cytidine + H2O -> Cytosine + D-Ribose | cytosol | 3.2.2.8 | B1B01_RS12580 [WP_046217581_1] or B1B01_RS12585 [WP_046217582_1] | -
Deoxyribokinase | ATP + Deoxyribose -> 2-Deoxy-D-ribose 5-phosphate + ADP + H+ | cytosol | 2.7.1.15 | rbsK [WP_046218438_1] or rbsK [WP_048896677_1] | -
Deoxyribose-phosphate aldolase | 2-Deoxy-D-ribose 5-phosphate -> Acetaldehyde + Glyceraldehyde 3-phosphate | cytosol | 4.1.2.4 | deoC [WP_019391429_1] | -
Aldehyde dehydrogenase (acetaldehyde, NAD) | Acetaldehyde + H2O + NAD+ -> Acetate + 2 H+ + NADH | cytosol | 1.2.1.5 | B1B01_RS19815 [WP_019390529_1] or B1B01_RS10675 [WP_019394245_1] or B1B01_RS11960 [WP_040057398_1] or gucD [WP_040057599_1] or gucD [WP_046217590_1] or B1B01_RS13245 [WP_048896822_1] or (B1B01_RS11960 [WP_040057398_1] and B1B01_RS16430 [WP_085118693_1]) | -
Aldehyde dehydrogenase (acetaldehyde, NADP) | Acetaldehyde + H2O + NADP+ -> Acetate + 2 H+ + NADPH | cytosol | 1.2.1.5 | WP_046217549.1 | -
Tagatose-bisphosphate aldolase | D-Tagatose 1,6-biphosphate <-> Dihydroxyacetone phosphate + Glyceraldehyde 3-phosphate | cytosol | 4.1.2.40 | - | -
Alkaline phosphatase | Dihydroxyacetone phosphate + H2O -> Dihydroxyacetone + Phosphate | cytosol | 3.1.3.2 | B1B01_RS06790 [WP_046217622_1] or B1B01_RS23530 [WP_085119166_1] | -
Rhamnulose-1-phosphate aldolase | L-Rhamnulose 1-phosphate <-> Dihydroxyacetone phosphate + L-Lactaldehyde | cytosol | 4.1.2.19 | rhaD [WP_040058443_1] | -
Lactaldehyde dehydrogenase | H2O + L-Lactaldehyde + NAD+ -> 2 H+ + L-Lactate + NADH | cytosol | 1.2.1.22 | B1B01_RS19815 [WP_019390529_1] or aldA [WP_046217063_1] or B1B01_RS13245 [WP_048896822_1] | -
Lacaldehyde reductase (S-propane-1,2-diol forming) | H+ + L-Lactaldehyde + NADH <-> (S)-Propane-1,2-diol + NAD+ | cytosol | 1.1.1.77 | B1B01_RS09070 [WP_046217175_1] or B1B01_RS11275 [WP_046217376_1] | -
Phosphopentomutase 2 (deoxyribose) | 2-Deoxy-D-ribose 1-phosphate <-> 2-Deoxy-D-ribose 5-phosphate | cytosol | 5.4.2.7 | deoB [WP_019391607_1] | -
Beta-fructofuranosidase | H2O + Sucrose 6-phosphate -> D-Fructose + D-Glucose 6-phosphate | cytosol | 3.2.1.26 | B1B01_RS05080 [WP_040056514_1] or B1B01_RS08835 [WP_040057820_1] or B1B01_RS12415 [WP_040061288_1] | -
Formyl-CoA Transferase | Formyl-CoA + Oxalate <-> Formate + Oxalyl-CoA | cytosol | 2.8.3.16 | B1B01_RS07165 [WP_019392690_1] | -
Fructose-1-phosphate kinase | ATP + D-Fructose 1-phosphate -> ADP + D-Fructose 1,6-bisphosphate + H+ | cytosol | 2.7.1.56 | pfkB [WP_040056432_1] | -
Fructoselysine Kinase | ATP + Fructoselysine -> ADP + Fructoselysine Phosphate + H+ | cytosol | - | B1B01_RS12215 [WP_040061346_1] | -
L-galactonate oxidoreductase | L-Galactonate + NAD+ -> H+ + NADH + D-Tagaturonate | cytosol | 1.1.1. | B1B01_RS19780 [WP_040060709_1] | -
Glucuronate isomerase (D-galacturonate) | D-Galacturonate <-> D-Tagaturonate | cytosol | 5.3.1.12 | uxaC [WP_040058224_1] or uxaC [WP_040061152_1] | -
Tagaturonate reductase | D-Altronate + NAD+ <-> H+ + NADH + D-Tagaturonate | cytosol | 1.1.1.58 | B1B01_RS14840 [WP_046216782_1] | -
A-galactosidase (melibiose) | H2O + Melibiose -> D-Galactose + D-Glucose | cytosol | 3.2.1.22 | B1B01_RS04675 [WP_085117829_1] or B1B01_RS23075 [WP_085119012_1] | -
Galactokinase | ATP + D-Galactose <-> ADP + Alpha-D-Galactose 1-phosphate + H+ | cytosol | 2.7.1.6 | B1B01_RS18885 [WP_040060284_1] or B1B01_RS04690 [WP_085118071_1] | -
UDPglucose--hexose-1-phosphate uridylyltransferase | Alpha-D-Galactose 1-phosphate + UDPglucose <-> D-Glucose 1-phosphate + UDPgalactose | cytosol | 2.7.7.12 | - | -
UDPglucose 4-epimerase | UDPglucose <-> UDPgalactose | cytosol | 5.1.3.2 | B1B01_RS10835 [WP_019394213_1] or galE [WP_046218102_1] or B1B01_RS05660 [WP_085117946_1] | -
Glucarate dehydratase | D-Glucarate -> 5-Dehydro-4-deoxy-D-glucarate + H2O | cytosol | 4.2.1.40 | gudD [WP_046217511_1] | -
5-dehydro-4-deoxyglucarate aldolase | 5-Dehydro-4-deoxy-D-glucarate -> 2-Hydroxy-3-oxopropanoate + Pyruvate | cytosol | 4.1.2.20 | B1B01_RS23790 [WP_085119239_1] | -
Hydroxypyruvate isomerase | Hydroxypyruvate <-> 2-Hydroxy-3-oxopropanoate | cytosol | 5.3.1.22 | B1B01_RS14985 [WP_019393120_1] or B1B01_RS12695 [WP_040061205_1] | -
Tartronate semialdehyde reductase | 2-Hydroxy-3-oxopropanoate + H+ + NADH <-> (R)-Glycerate + NAD+ | cytosol | 1.1.1.60 | garR [WP_048896670_1] or B1B01_RS23180 [WP_085119043_1] | -
Galactitol-1-phosphate dehydrogenase | Galactitol 1-phosphate + NAD+ <-> H+ + NADH + D-Tagatose 6-phosphate | cytosol | 1.1.1.251, 1.1.1. | B1B01_RS19795 [WP_040060715_1] | -
Phosphofructokinase | ATP + D-Tagatose 6-phosphate -> ADP + H+ + D-Tagatose 1,6-biphosphate | cytosol | 2.7.1.56 | pfkA [WP_019393358_1] or pfkA [WP_046217618_1] | -
Glucuronate isomerase (D-glucuronate) | D-Glucuronate <-> D-Fructuronate | cytosol | 5.3.1.12 | uxaC [WP_040058224_1] or uxaC [WP_040061152_1] | -
Mannonate oxidoreductase | D-Mannonate + NAD+ <-> D-Fructuronate + H+ + NADH | cytosol | 1.1.1.57 | B1B01_RS13195 [WP_046217594_1] | -
4-hydroxy-2-oxopentanoate aldolase | 4-Hydroxy-2-oxopentanoate -> Acetaldehyde + Pyruvate | cytosol | 4.1.3.39 | B1B01_RS20565 [WP_085118866_1] | -
Hydroxypyruvate reductase (NADH) | H+ + Hydroxypyruvate + NADH -> (R)-Glycerate + NAD+ | cytosol | 1.1.1.81 | B1B01_RS08900 [WP_040057810_1] or B1B01_RS22800 [WP_046218261_1] | -
Hydroxypyruvate reductase (NADPH) | H+ + Hydroxypyruvate + NADPH -> (R)-Glycerate + NADP+ | cytosol | 1.1.1.81 | B1B01_RS08900 [WP_040057810_1] | -
Ketoinositol reductase | Myo-Inositol + NADP+ <-> H+ + NADPH + 2-Inosose | cytosol | - | B1B01_RS09375 [WP_085118178_1] or B1B01_RS24340 [WP_085119289_1] | -
B-galactosidase | H2O + Lactose -> D-Galactose + D-Glucose | periplasm | 3.2.1.23 | - | -
Malate decarboxylating oxidoreductase (decarboxylating) | D-Malate + NAD+ -> CO2 + NADH + Pyruvate | cytosol | 1.1.1.83 | B1B01_RS12465 [WP_040061275_1] | -
Maltodextrin glucosidase (maltoheptaose) | H2O + Maltoheptaose -> D-Glucose + Maltohexaose | cytosol | 3.2.1.20 | B1B01_RS23075 [WP_085119012_1] | -
Maltodextrin glucosidase (maltohexaose) | H2O + Maltohexaose -> D-Glucose + Maltopentaose | cytosol | 3.2.1.20 | B1B01_RS23075 [WP_085119012_1] | -
Maltodextrin glucosidase (maltopentaose) | H2O + Maltopentaose -> D-Glucose + Maltotetraose | cytosol | 3.2.1.74 | B1B01_RS23075 [WP_085119012_1] | -
Maltodextrin glucosidase (maltotetraose) | H2O + Maltotetraose -> D-Glucose + Maltotriose | cytosol | - | B1B01_RS23075 [WP_085119012_1] | -
Maltodextrin glucosidase (maltotriose) | H2O + Maltotriose -> D-Glucose + Maltose | cytosol | 3.2.1.20 | B1B01_RS23075 [WP_085119012_1] | -
Maltose trehalose isomerase | Trehalose <-> Maltose | cytosol | 5.4.99.16 | B1B01_RS12720 [WP_040061199_1] | -
Methylmalonyl-CoA mutase | Succinyl-CoA -> (S)-Methylmalonyl-CoA | cytosol | - | scpA [WP_040056764_1] | -
Methylmalonyl-CoA decarboxylase | H+ + (S)-Methylmalonyl-CoA -> CO2 + Propanoyl-CoA | cytosol | 4.1.1.9 | - | -
2-methylcitrate synthase | H2O + Oxaloacetate + Propanoyl-CoA -> 2-Methylcitrate + CoA + H+ | cytosol | 2.3.3.5 | - | -
2-methylcitrate dehydratase | 2-Methylcitrate -> Cis-2-Methylaconitate + H2O | cytosol | 4.2.1.79 | - | -
2-methylisocitrate dehydratase | Cis-2-Methylaconitate + H2O <-> Methylisocitrate | cytosol | 4.2.1.99 | acnA [WP_048896804_1] | -
Phosphate acetyltransferase | Phosphate + Propanoyl-CoA -> CoA + Propanoyl phosphate | cytosol | 2.3.1.8 | pta [WP_019394746_1] | -
Propionate kinase | ADP + Propanoyl phosphate <-> ATP + Propionate (n-C3:0) | cytosol | 2.7.2.15 | B1B01_RS00700 [WP_019391194_1] | -
Acetate-CoA ligase (ADP-forming) | ATP + CoA + Propionate (n-C3:0) -> ADP + Phosphate + Propanoyl-CoA | cytosol | 6.2.1.13 | B1B01_RS11510 [WP_046217405_1] | -
Methylmalonyl-CoA epimerase | (R)-Methylmalonyl-CoA <-> (S)-Methylmalonyl-CoA | cytosol | 5.1.99.1 | mce [WP_046217838_1] | -
Methylmalonyl-CoA mutase | Succinyl-CoA -> (R)-Methylmalonyl-CoA | cytosol | 5.4.99.2 | scpA [WP_040056764_1] or B1B01_RS13135 [WP_046217589_1] | -
D-mannonate hydrolyase | D-Mannonate -> 2-Dehydro-3-deoxy-D-gluconate + H2O | cytosol | 4.2.1.8 | uxuA [WP_040061149_1] | -
Phenylacetate-CoA ligase | ATP + CoA + Phenylacetic acid -> AMP + Phenylacetyl-CoA + Diphosphate | cytosol | 6.2.1.30 | paaK [WP_046217205_1] | -
Ring 1,2-phenylacetyl-CoA epoxidase (NADPH) | H+ + NADPH + O2 + Phenylacetyl-CoA -> H2O + NADP+ + Ring 1,2-epoxyphenylacetyl-CoA | cytosol | - | - | -
Ring 1,2-epoxyphenylacetyl-CoA isomerase (oxepin-CoA forming) | Ring 1,2-epoxyphenylacetyl-CoA <-> 2-oxepin-2(3H)-ylideneacetyl-CoA | cytosol | - | B1B01_RS09590 [WP_046217206_1] | -
Oxepin-CoA hydrolase/ 3-oxo-5,6-dehydrosuberyl-CoA semialdehyde dehydrogenase (NADP+) | 2-oxepin-2(3H)-ylideneacetyl-CoA + 2 H2O + NADP+ -> 3-oxo-5,6-dehydrosuberyl-CoA + 2 H+ + NADPH | cytosol | - | - | -
3-oxo-5,6-dehydrosuberyl-CoA thiolase | 3-oxo-5,6-dehydrosuberyl-CoA + CoA -> 2,3-dehydroadipyl-CoA + Acetyl-CoA | cytosol | 2.3.1.223 | B1B01_RS09605 [WP_019394476_1] and B1B01_RS09590 [WP_046217206_1] | -
2,3-dehydroadipyl-CoA hydratase | 2,3-dehydroadipyl-CoA + H2O <-> (3S)-3-Hydroxyadipyl-CoA | cytosol | 4.2.1.17 | - | -
3-hydroxyadipyl-CoA dehydrogenase (NAD+) | (3S)-3-Hydroxyadipyl-CoA + NAD+ <-> H+ + NADH + 3-Oxoadipyl-CoA | cytosol | 1.1.1.35 | - | -
Acetyl-CoA:acetoacetyl-CoA transferase | Acetoacetate + Acetyl-CoA -> Acetoacetyl-CoA + Acetate | cytosol | 2.8.3.8 | B1B01_RS15375 [WP_046216799_1] and B1B01_RS15925 [WP_046216828_1] | -
Acetyl-CoA:hexanoate-CoA transferase | Acetyl-CoA + Hexanoate (n-C6:0) -> Acetate + Hexanoyl-CoA (n-C6:0CoA) | cytosol | 2.8.3.8 | B1B01_RS15375 [WP_046216799_1] and B1B01_RS15925 [WP_046216828_1] | -
Phosphoglycolate phosphatase | 2-Phosphoglycolate + H2O -> Glycolate + Phosphate | cytosol | 3.1.3.18 | B1B01_RS17325 [WP_019393780_1] or ppaX [WP_019394919_1] or B1B01_RS11880 [WP_040057410_1] | -
Phosphomannomutase | D-Mannose 1-phosphate <-> D-Mannose 6-phosphate | cytosol | 5.4.2.8 | B1B01_RS16410 [WP_040057212_1] | -
Mannose 6-phosphate phosphatase | H2O + D-Mannose 6-phosphate -> D-Mannose + Phosphate | cytosol | - | B1B01_RS18020 [WP_019395033_1] or B1B01_RS14350 [WP_085118653_1] | -
Hexokinase (D-mannose:ATP) | ATP + D-Mannose -> ADP + H+ + D-Mannose 6-phosphate | cytosol | 2.7.1.7 | - | -
Phenylpropanoate Dioxygenase | H+ + NADH + O2 + Phenylpropanoate -> Cis-3-(3-carboxyethyl)-3,5-cyclohexadiene-1,2-diol + NAD+ | cytosol | 1.14.12.19 | - | -
2,3-dihydroxyphenylpropionate dehydrogenase | Cis-3-(3-carboxyethyl)-3,5-cyclohexadiene-1,2-diol + NAD+ -> 3-(2,3-Dihydroxyphenyl)propanoate + H+ + NADH | cytosol | 1.3.1.87 | B1B01_RS11940 [WP_082023573_1] | -
2,3-dihydroxypheylpropionate 1,2-dioxygenase | 3-(2,3-Dihydroxyphenyl)propanoate + O2 -> H+ + 2-Hydroxy-6-oxonona-2,4-diene-1,9-dioate | cytosol | 1.13.11.16 | - | -
2-hydroxy-6-ketonona-2,4-dienedioic acid hydrolase | H2O + 2-Hydroxy-6-oxonona-2,4-diene-1,9-dioate -> H+ + 2-Oxopent-4-enoate + Succinate | cytosol | 3.7.1.14 | B1B01_RS17875 [WP_019395061_1] or B1B01_RS11935 [WP_046217426_1] | -
L-rhamnose isomerase | L-Rhamnose <-> L-Rhamnulose | cytosol | 5.3.1.14 | rhaA [WP_085118093_1] | -
Rhamnulokinase | ATP + L-Rhamnulose -> ADP + H+ + L-Rhamnulose 1-phosphate | cytosol | 2.7.1.5 | rhaB [WP_040057980_1] | -
Sucrose hydrolyzing enzyme | H2O + Sucrose -> D-Fructose + D-Glucose | cytosol | 3.2.1.48 | B1B01_RS05080 [WP_040056514_1] or B1B01_RS08835 [WP_040057820_1] or B1B01_RS12415 [WP_040061288_1] | -
Trehalose-6-phosphate hydrolase | H2O + Alpha,alpha'-Trehalose 6-phosphate -> D-Glucose 6-phosphate + D-Glucose | cytosol | 3.2.1.93 | treC [WP_046216727_1] | -
Uridine hydrolase | H2O + Uridine -> D-Ribose + Uracil | cytosol | 3.2.2.3 | B1B01_RS12580 [WP_046217581_1] or B1B01_RS12585 [WP_046217582_1] | -
4-methyl-2-oxopentaoate dehydrogenase (ferredoxin) | 4-Methyl-2-oxopentanoate + CoA + Ferredoxin (oxidized form 4:2) <-> CO2 + H+ + Isovaleryl-CoA + Ferredoxin (reduced form 4:2) | cytosol | - | - | -
Xylose isomerase | D-Xylose <-> D-Xylulose | cytosol | 5.3.1.5 | xylA [WP_046217161_1] | -
Xylulokinase | ATP + D-Xylulose -> ADP + H+ + D-Xylulose 5-phosphate | cytosol | 2.7.1.17 | xylB [WP_040057814_1] or WP_085118829.1 | -
L-xylulokinase | ATP + L-Xylulose -> ADP + H+ + L-Xylulose 5-phosphate | cytosol | 2.7.1.53 | B1B01_RS09525 [WP_046217202_1] | -
L-xylulose 5-phosphate 3-epimerase | L-Xylulose 5-phosphate -> L-Ribulose 5-phosphate | cytosol | 5.1.3.22 | B1B01_RS06690 [WP_046217628_1] | -